One subsystem of EMBL GEMs Sphingomonas echinoides ATCC 14820, a genome-scale metabolic model of Sphingomonas echinoides ATCC 14820: 5 reactions and 3 genes.
The model file names no subsystems; reactions are grouped by the subsystem or pathway that their identifiers have in BiGG, VMH, KEGG or MetaCyc, so a group may be only a fragment of its pathway.

1. Acetyl CoA C acyltransferase  decanoyl CoA, EC 2.3.1.16
   Acetyl-CoA + Decanoyl CoA <=> 3-Oxododecanoyl-CoA + Coenzyme A  (cytosol)
   Genes: WP_010402464.1

2. Acetyl CoA C acyltransferase  dodecanoyl CoA
   Acetyl-CoA + Dodecanoyl CoA n C120CoA <=> 3-Oxotetradecanoyl-CoA + Coenzyme A  (cytosol)
   Genes: WP_010402464.1

3. Acyl CoA dehydrogenase  2 methylbutnoyl CoA, EC 1.3.99.2
   O2 + 2 2-Methylbutanoyl-CoA => 2 H2O + 2 Trans-2-Methylbut-2-enoyl-CoA  (cytosol)
   Genes: WP_010407145.1

4. Acyl CoA dehydrogenase  decanoyl CoA, EC 1.1.1, 1.3.99.3
   Nicotinamide adenine dinucleotide + Decanoyl CoA <=> Trans-Dec-2-enoyl-CoA + H+ + Nicotinamide adenine dinucleotide - reduced  (cytosol)
   Genes: WP_010402471.1 or WP_010407145.1

5. Acyl CoA dehydrogenase  dodecanoyl CoA
   Nicotinamide adenine dinucleotide + Dodecanoyl CoA n C120CoA <=> H+ + Nicotinamide adenine dinucleotide - reduced + Trans Dodec 2 enoyl CoA  (cytosol)
   Genes: WP_010402471.1 or WP_010407145.1

Genes: WP_010402464.1, WP_010407145.1, WP_010402471.1

Subsystem: Lipids